Organism: Aquicella lusitana. Proteins placed by automatic annotation (unreviewed entries).

Member: dTDP-4-dehydrorhamnose reductase (EC 1.1.1.133). Genes: C8D86_10846 (A0A370GQM8), C8D86_103131 (A0A370GY06)
  dTDP-beta-L-rhamnose + NADP(+) = dTDP-4-dehydro-beta-L-rhamnose + NADPH + H(+) [RHEA:21796]

Pathway: LPS O-antigen biosynthesis (bacterial outer membrane biogenesis) in Aquicella lusitana.
